Vancomycin resistance - Lentzea guizhouensis
KEGG pathway led01502
Organism: Lentzea guizhouensis (Prokaryotes > Bacteria > Actinomycetota > Lentzea)
Derived from the reference map by orthology, which does not show that the pathway is active here.
Class: Human Diseases > Drug resistance: antimicrobial

[Interactions and regulation (reference wiring, genes placed by orthology)]
  Vancomycin is linked to BBK82_06950 [vanSAc] (relation type not given).
  BBK82_06950 [vanSAc] activates BBK82_06955 [vanRAc] by phosphorylation.
  BBK82_06955 [vanRAc] induces expression of BBK82_32725 [vanX] and BBK82_31775 [vanY].

[Genes]
  BBK82_06950: two-component sensor histidine kinase [K18351; EC 2.7.13.3]
  BBK82_06955: DNA-binding response regulator [K18352]
  BBK82_32725: dipeptidase [K08641; EC 3.4.13.22]
  BBK82_21615: D-alanine--D-alanine ligase A [K01921; EC 6.3.2.4]
  BBK82_32735: D-alanine--D-alanine ligase [K01921; EC 6.3.2.4]
  BBK82_14560: D-alanine--D-alanine ligase [K01921; EC 6.3.2.4]
  BBK82_17865: alanine racemase [K01775; EC 5.1.1.1]
  BBK82_22955: UDP-N-acetylmuramoyl-tripeptide--D-alanyl-D-alanine ligase [K01929; EC 6.3.2.10]
  BBK82_22960: phospho-N-acetylmuramoyl-pentapeptide-transferase [K01000; EC 2.7.8.13]
  BBK82_22975: undecaprenyldiphospho-muramoylpentapeptide beta-N-acetylglucosaminyltransferase [K02563; EC 2.4.1.227]
  BBK82_31775: peptidase M15 [K07260; EC 3.4.17.14]
